# Protein biosynthesis > aminoacyl-tRNA synthetase activities > glutamyl-tRNA-dependent amidotransferase complex

Organism: Arabidopsis thaliana
Source: MapMan bin assignment (MapMan store resource 532)

Protein biosynthesis > aminoacyl-tRNA synthetase activities > glutamyl-tRNA-dependent amidotransferase complex > component GatA (1):
- AT3G25660 (Amidase family protein)

Protein biosynthesis > aminoacyl-tRNA synthetase activities > glutamyl-tRNA-dependent amidotransferase complex > component GatB (1):
GATB

Protein biosynthesis > aminoacyl-tRNA synthetase activities > glutamyl-tRNA-dependent amidotransferase complex > component GatC (1):
- AT4G32915 (glutamyl-tRNA(Gln) amidotransferase subunit C)

Identifier: 17.2.8
Parent bin: Protein biosynthesis > aminoacyl-tRNA synthetase activities
Child terms with annotated genes: Protein biosynthesis > aminoacyl-tRNA synthetase activities > glutamyl-tRNA-dependent amidotransferase complex > component GatA (1); Protein biosynthesis > aminoacyl-tRNA synthetase activities > glutamyl-tRNA-dependent amidotransferase complex > component GatB (1); Protein biosynthesis > aminoacyl-tRNA synthetase activities > glutamyl-tRNA-dependent amidotransferase complex > component GatC (1)
